Organism: Digitaria exilis
Source: MapMan bin assignment (PLAZA 5.0)

Genes assigned to this bin (6):
Dexi4B01G0013030, Dexi1B01G0024020, Dexi4B01G0017600, Dexi4A01G0018020, Dexi1A01G0025170, Dexi4A01G0013030

MapMan bin: Cell wall organisation > pectin > rhamnogalacturonan I > biosynthesis > beta-1,4-galactosyltransferase
Identifier: 21.3.2.1.3
Parent bin: Cell wall organisation > pectin > rhamnogalacturonan I > biosynthesis
